Pathway: Pancreatic secretion - Oryctolagus cuniculus (rabbit)
KEGG pathway ocu04972
Organism: Oryctolagus cuniculus (rabbit) (Eukaryotes > Animals > Mammals > Lagomorpha)
Projected from a reference pathway through KEGG orthologs, so not all of it need apply to this organism.
Class: Organismal Systems > Digestive system

The pancreas performs both exocrine and endocrine functions. The exocrine pancreas consists of two parts, the acinar and duct cells. The primary functions of pancreatic acinar cells are to synthesize and secrete digestive enzymes. Stimulation of the cell by secretagogues such as acetylcholine (ACh) and cholecystokinin (CCK) causes the generation of an intracellular Ca2+ signal. This signal, in turn, triggers the fusion of the zymogen granules with the apical plasma membrane, leading to the polarised secretion of the enzymes. The major task of pancreatic duct cells is the secretion of fluid and bicarbonate ions (HCO3-), which neutralize the acidity of gastric contents that enter the duodenum. An increase in intracellular cAMP by secretin is one of the major signals of pancreatic HCO3- secretion. Activation of the CFTR Cl- channel and the CFTR-dependent Cl-/HCO3- exchange activities is responsible for cAMP-induced HCO3- secretion.

Interactions and regulation (reference wiring, genes placed by orthology):
- Key: -> activation, -| inhibition, => induced expression, =| repressed expression, --- binding, -+- dissociation, ..> indirect effect, -/- lost interaction, ... state change.
- Acetylcholine -> CHRM3
- CHRM3 -> GNAQ
- GNAQ -> PLCB1 group (PLCB1, PLCB2, PLCB4, PLCB3)
- PLCB1 group -> Diacylglycerol; D-myo-Inositol 1,4,5-trisphosphate
- Diacylglycerol -> PRKCA/PRKCB/PRKCG
- D-myo-Inositol 1,4,5-trisphosphate -> ITPR1/ITPR2/ITPR3
- CCK/100345534 [CCK] is linked to CCKAR (relation type not given)
- CCKAR -> GNAQ
- CCKAR -> CD38/BST1 (indirect effect)
- CD38/BST1 -> Cyclic ADP-ribose; Nicotinic acid adenine dinucleotide phosphate
- Cyclic ADP-ribose -> RYR2
- Calcium cation ..> KCNQ1
- Calcium cation -> CLCA1 group (CLCA1, CLCA2, 100352679 [CLCA3_4], 100353613 [CLCA3_4]); KCNMA1
- Calcium cation -> RYR2
- SCTR -> GNAS/100346323 [GNAS]
- GNAS/100346323 [GNAS] -> ADCY2 group (ADCY2, ADCY3, ADCY4, ADCY5, ADCY6, ADCY7, ADCY8, ADCY9, 103347035 [ADCY1])
- ADCY2 group -> 3',5'-Cyclic AMP
- 3',5'-Cyclic AMP -> KCNMA1; CFTR (indirect effect)

Genes:
- PLA2G3 (100338271): phospholipase A2 group III [K01047; EC 3.1.1.4]
- PLA2G12B (100340856): phospholipase A2 group XIIB [K01047; EC 3.1.1.4]
- PLA2G10 (100341685): phospholipase A2 group X [K01047; EC 3.1.1.4]
- 100341937: group 10 secretory phospholipase A2-like [K01047; EC 3.1.1.4]
- PLA2G2C (100342898): phospholipase A2 group IIC [K01047; EC 3.1.1.4]
- PLA2G2F (100343150): phospholipase A2 group IIF [K01047; EC 3.1.1.4]
- PLA2G2D (100343408): phospholipase A2 group IID [K01047; EC 3.1.1.4]
- PLA2G5 (100343664): phospholipase A2 group V [K01047; EC 3.1.1.4]
- 100343913: phospholipase A2 [K01047; EC 3.1.1.4]
- 100344166: phospholipase A2 [K01047; EC 3.1.1.4]
- 100344421: phospholipase A2 [K01047; EC 3.1.1.4]
- PLA2G1B (100347180): phospholipase A2 group IB [K01047; EC 3.1.1.4]
- 100351425: phospholipase A2 [K01047; EC 3.1.1.4]
- PLA2G2E (100351928): phospholipase A2 group IIE [K01047; EC 3.1.1.4]
- PLA2G12A (100358709): phospholipase A2 group XIIA [K01047; EC 3.1.1.4]
- 100342719: pancreatic alpha-amylase [K01176; EC 3.2.1.1]
- 100343225: pancreatic alpha-amylase [K01176; EC 3.2.1.1]
- 100343481: pancreatic alpha-amylase [K01176; EC 3.2.1.1]
- AMY2A (100343733): pancreatic alpha-amylase [K01176; EC 3.2.1.1]
- CD38 (100009409): CD38 molecule [K01242; EC 3.2.2.6, 2.4.99.20]
- CPB1 (100358803): carboxypeptidase B [K01291; EC 3.4.17.2]
- CPA2 (100349998): carboxypeptidase A2 [K01298; EC 3.4.17.15]
- CPB2 (100341346): carboxypeptidase B2 isoform X1 [K01300; EC 3.4.17.20]
- CTRB2 (100341936): chymotrypsinogen B2 [K01310; EC 3.4.21.1]
- 100342191: chymotrypsinogen A isoform X1 [K01310; EC 3.4.21.1]
- 100339353: cationic trypsin [K01312; EC 3.4.21.4]
- 100339606: cationic trypsin [K01312; EC 3.4.21.4]
- PRSS2 (100339859): protease, serine 2 [K01312; EC 3.4.21.4]
- 100338830: chymotrypsin-like elastase family member 3B [K01345; EC 3.4.21.70]
- 100339081: chymotrypsin-like elastase family member 3B [K01345; EC 3.4.21.70]
- 100339326: chymotrypsin-like elastase family member 3B [K01345; EC 3.4.21.70]
- 100339575: chymotrypsin-like elastase family member 3B [K01345; EC 3.4.21.70]
- 100339830: chymotrypsin-like elastase family member 3B [K01345; EC 3.4.21.70]
- 100348247: proproteinase E [K01345; EC 3.4.21.70]
- 100348913: chymotrypsin-like elastase family member 3B [K01345; EC 3.4.21.70]
- 100349163: proproteinase E [K01345; EC 3.4.21.70]
- 100344955: chymotrypsin-like elastase family member 2A [K01346; EC 3.4.21.71]
- FXYD2 (103349229): sodium/potassium-transporting ATPase subunit gamma [K01538]
- 127482585: sodium/potassium-transporting ATPase subunit gamma (FXYD domain-containing ion transport regulator 2) [K01538]
- ATP1A2 (100008756): sodium/potassium-transporting ATPase subunit alpha-2 [K01539; EC 7.2.2.13]
- ATP1A1 (100302415): ATPase Na+/K+ transporting subunit alpha 1 [K01539; EC 7.2.2.13]
- ATP1A3 (100349382): ATPase Na+/K+ transporting subunit alpha 3 [K01539; EC 7.2.2.13]
- ATP1A4 (100358269): ATPase Na+/K+ transporting subunit alpha 4 [K01539; EC 7.2.2.13]
- ATP1B1 (100008749): ATPase Na+/K+ transporting subunit beta 1 [K01540]
- ATP1B3 (100008788): ATPase Na+/K+ transporting subunit beta 3 [K01540]
- ATP1B2 (100009577): ATPase Na+/K+ transporting subunit beta 2 [K01540]
- ATP1B4 (100350113): ATPase Na+/K+ transporting family member beta 4 [K01540]
- PRKCA (100037720): protein kinase [K02677; EC 2.7.11.13]
- CHRM3 (100355313): cholinergic receptor muscarinic 3 [K04131]
- CCKAR (100009241): cholecystokinin [K04194]
- RAP1A (100351588): RAP1A, member of RAS oncogene family [K04353]
- RAC1 (100339873): ras-related C3 botulinum toxin substrate 1 (rho family, small GTP binding protein Rac1) [K04392]
- RHOA (100340661): ras homolog family member [K04513]
- 100343368: transforming protein RhoA-like [K04513]
- 100343680: transforming protein RhoA-like [K04513]
- 100346856: transforming protein RhoA-like [K04513]
- 100348967: transforming protein RhoA-like [K04513]
- 100356250: transforming protein RhoA-like [K04513]
- 127489660: transforming protein RhoA-like [K04513]
- SCTR (100008671): secretin receptor [K04588]
- GNAS (100008904): GNAS complex locus [K04632]
- 100346323: neuroendocrine secretory protein 55-like [K04632]
- GNAQ (100340719): guanine nucleotide-binding protein G(q) subunit alpha [K04634]
- KCNQ1 (100009443): potassium voltage-gated channel subfamily KQT member 1 [K04926]
- KCNMA1 (100008745): potassium calcium-activated channel subfamily M alpha 1 [K04936]
- ITPR1 (100009505): inositol 1,4,5-trisphosphate receptor type 1 [K04958]
- ITPR2 (100356806): inositol 1,4,5-trisphosphate receptor type 2 [K04959]
- ITPR3 (100008939): inositol 1,4,5-trisphosphate receptor type 3 [K04960]
- RYR2 (100009536): ryanodine receptor 2 [K04962]
- TRPC1 (100009352): short transient receptor potential channel 1 [K04964]
- CLCA1 (100354122): calcium-activated chloride channel regulator 1 [K05027]
- CLCA2 (100339003): calcium-activated chloride channel regulator 2 isoform X1 [K05028]
- 100352679: calcium-activated chloride channel regulator 1 [K05030]
- 100353613: calcium-activated chloride channel regulator 4 [K05030]
- CFTR (100009471): cystic fibrosis transmembrane conductance regulator [K05031; EC 5.6.1.6]
- 100345534: cholecystokinin-like [K05226]
- CCK (100355199): cholecystokinin [K05226]
- SLC9A1 (100009586): solute carrier family 9 member A1 [K05742]
- ATP2B1 (100009543): ATPase plasma membrane Ca2+ transporting 1 [K05850; EC 7.2.2.10]
- 100339414: plasma membrane calcium-transporting ATPase 4-like [K05850; EC 7.2.2.10]
- ATP2B4 (100353865): ATPase plasma membrane Ca2+ transporting 4 [K05850; EC 7.2.2.10]
- ATP2B2 (100355180): plasma membrane calcium-transporting ATPase 2 [K05850; EC 7.2.2.10]
- 100356734: plasma membrane calcium-transporting ATPase 4 [K05850; EC 7.2.2.10]
- ATP2B3 (100356760): ATPase plasma membrane Ca2+ transporting 3 [K05850; EC 7.2.2.10]
- 103351001: plasma membrane calcium-transporting ATPase 4 [K05850; EC 7.2.2.10]
- 103351031: plasma membrane calcium-transporting ATPase 4-like [K05850; EC 7.2.2.10]
- ATP2A1 (100037716): ATPase sarcoplasmic/endoplasmic reticulum Ca2+ transporting 1 [K05853; EC 7.2.2.10]
- ATP2A2 (100038308): ATPase sarcoplasmic/endoplasmic reticulum Ca2+ transporting 2 [K05853; EC 7.2.2.10]
- ATP2A3 (100354976): ATPase sarcoplasmic/endoplasmic reticulum Ca2+ transporting 3 [K05853; EC 7.2.2.10]
- PLCB1 (100341512): phospholipase [K05858; EC 3.1.4.11]
- PLCB2 (100348672): phospholipase [K05858; EC 3.1.4.11]
- PLCB4 (100350395): phospholipase [K05858; EC 3.1.4.11]
- PLCB3 (103347536): 1-phosphatidylinositol 4,5-bisphosphate phosphodiesterase beta-3 [K05858; EC 3.1.4.11]
- RAP1B (100339891): RAP1B, member of RAS oncogene family [K07836]
- RAB3D (100356091): RAB3D, member RAS oncogene family [K07884]
- RAB27B (100343056): ras-related protein Rab-27B [K07886]
- RAB8A (103345363): RAB8A, member RAS oncogene family [K07901]
- RAB11A (100009072): ras-related protein Rab-11A [K07904]
- 103347035: adenylate cyclase type 1 [K08041; EC 4.6.1.1]
- ADCY2 (100009201): adenylate cyclase 2 [K08042; EC 4.6.1.1]
- ADCY3 (100343958): adenylate cyclase 3 [K08043; EC 4.6.1.1]
- ADCY4 (100346742): adenylate cyclase 4 [K08044; EC 4.6.1.1]
- ADCY5 (100009315): adenylate cyclase 5 [K08045; EC 4.6.1.1]
- ADCY6 (100354934): adenylate cyclase 6 [K08046; EC 4.6.1.1]
- ADCY7 (100357357): adenylate cyclase 7 [K08047; EC 4.6.1.1]
- ADCY8 (100337882): adenylate cyclase 8 [K08048; EC 4.6.1.1]
- ADCY9 (100340877): adenylate cyclase 9 [K08049; EC 4.6.1.1]
- CPA1 (100351403): carboxypeptidase A1 [K08779; EC 3.4.17.1]
- CPA3 (100355711): LOW QUALITY PROTEIN: mast cell carboxypeptidase A [K08780; EC 3.4.17.1]
- CTRL (100348642): chymotrypsin-like protease [K09632; EC 3.4.21.-]
- CEL (100009339): carboxyl ester lipase [K12298; EC 3.1.1.3, 3.1.1.13]
- SLC4A4 (100008727): electrogenic sodium bicarbonate cotransporter 1 [K13575]
- SLC4A2 (100009159): anion exchange protein 2 [K13855]
- 127493714: solute carrier family 4 (anion exchanger), member 2 [K13855]
- PNLIP (100009157): pancreatic lipase [K14073; EC 3.1.1.3]
- 100339265: pancreatic triacylglycerol lipase [K14073; EC 3.1.1.3]
- 100339512: pancreatic triacylglycerol lipase-like [K14073; EC 3.1.1.3]
- PNLIPRP1 (100349526): pancreatic lipase related protein 1 [K14074; EC 3.1.1.3]
- PNLIPRP2 (100339763): pancreatic lipase-related protein 2 [K14075; EC 3.1.1.3]
- SLC26A3 (100008798): chloride anion exchanger [K14078]
- BST1 (100351817): bone marrow stromal cell antigen 1 [K18152; EC 3.2.2.6, 2.4.99.20]
- CA2 (100009156): carbonic anhydrase 2 [K18245; EC 4.2.1.1]
- PRKCB (100037719): protein kinase [K19662; EC 2.7.11.13]
- PRKCG (100009102): protein kinase [K19663; EC 2.7.11.13]
